A KEGG organism pathway
Organism: Pseudomonas agarici (Prokaryotes > Bacteria > other Gammaproteobacteria > Pseudomonas)
The steps and any description are KEGG's general ones. This genome's genes are matched to them by orthology.
Only part of this genome's gene assignments is listed here.

Reactions:
Succinate semialdehyde => Succinate. Succinate semialdehyde + NAD+ + H2O <=> Succinate + NADH + H+ (R00713, EC 1.2.1.16). Catalysed by succinate-semialdehyde dehydrogenase / glutarate-semialdehyde dehydrogenase: gabD (AWM79_15625).
Succinate semialdehyde => Succinate. Succinate semialdehyde + NADP+ + H2O <=> Succinate + NADPH + H+ (R00714, EC 1.2.1.16, 1.2.1.79). Catalysed by succinate-semialdehyde dehydrogenase / glutarate-semialdehyde dehydrogenase: gabD.
L-Glutamate <=> Ammonia + 2-Oxoglutarate. L-Glutamate + NADP+ + H2O <=> 2-Oxoglutarate + Ammonia + NADPH + H+ (R00248, EC 1.4.1.13). Catalysed by glutamate synthase (NADPH) large chain: gltB (AWM79_17335).
L-Glutamine + 2-Oxoglutarate => L-Glutamate. 2 L-Glutamate + NADP+ <=> L-Glutamine + 2-Oxoglutarate + NADPH + H+ (R00114, EC 1.4.1.13). Catalysed by glutamate synthase (NADPH) large chain: gltB.
L-Glutamine => Ammonia + L-Glutamate. L-Glutamine + H2O <=> L-Glutamate + Ammonia (R00256, EC 3.5.1.2, 6.3.5.5). Catalysed by glutaminase: AWM79_16470; carbamoyl-phosphate synthase large subunit: carB (AWM79_18485); carbamoyl-phosphate synthase small subunit: AWM79_18490.
L-Glutamine => Carbamoyl phosphate. 2 ATP + L-Glutamine + HCO3- + H2O <=> 2 ADP + Orthophosphate + L-Glutamate + Carbamoyl phosphate (R00575, EC 6.3.5.5). Catalysed by carbamoyl-phosphate synthase large subunit: carB; carbamoyl-phosphate synthase small subunit: AWM79_18490.
(S)-1-Pyrroline-5-carboxylate <=> L-Glutamate. (S)-1-Pyrroline-5-carboxylate + NAD+ + 2 H2O <=> L-Glutamate + NADH + H+ (R00707, EC 1.2.1.88). Catalysed by RHH-type transcriptional regulator, proline utilization regulon repressor / proline dehydrogenase / delta 1-pyrroline-5-carboxylate dehydrogenase: putA (AWM79_19945).
(S)-1-Pyrroline-5-carboxylate <=> L-Glutamate. (S)-1-Pyrroline-5-carboxylate + NADP+ + 2 H2O <=> L-Glutamate + NADPH + H+ (R00708, EC 1.2.1.88). Catalysed by RHH-type transcriptional regulator, proline utilization regulon repressor / proline dehydrogenase / delta 1-pyrroline-5-carboxylate dehydrogenase: putA.
L-Aspartate <=> Oxaloacetate. L-Aspartate + 2-Oxoglutarate <=> Oxaloacetate + L-Glutamate (R00355, EC 2.6.1.1). Catalysed by aspartate aminotransferase: AWM79_15920.
L-Aspartate => Fumarate. L-Aspartate <=> Fumarate + Ammonia (R00490, EC 4.3.1.1). Catalysed by aspartate ammonia-lyase: aspA (AWM79_13990).
L-Aspartate <=> L-Asparagine. ATP + L-Aspartate + L-Glutamine + H2O <=> AMP + Diphosphate + L-Asparagine + L-Glutamate (R00578, EC 6.3.5.4). Catalysed by asparagine synthase (glutamine-hydrolysing): AWM79_07855.
L-Aspartate => N6-(1,2-Dicarboxyethyl)-AMP. GTP + IMP + L-Aspartate <=> GDP + Orthophosphate + N6-(1,2-Dicarboxyethyl)-AMP (R01135, EC 6.3.4.4). Catalysed by adenylosuccinate synthase: AWM79_19600.
L-Aspartate => N-Carbamoyl-L-aspartate. Carbamoyl phosphate + L-Aspartate <=> Orthophosphate + N-Carbamoyl-L-aspartate (R01397, EC 2.1.3.2). Catalysed by aspartate carbamoyltransferase catalytic subunit: pyrB (AWM79_01615).

This pathway is Alanine, aspartate and glutamate metabolism - Pseudomonas agarici.
KEGG pathway pagb00250
Class: Metabolism > Amino acid metabolism
